Organism: Eudromia elegans. Proteins placed by automatic annotation (unreviewed entries).

Sub-pathway: selenocysteinyl-tRNA(Sec) from L-seryl-tRNA(Sec) (archaeal/eukaryal route)
Step 2 of 2: O-phospho-L-seryl-tRNA(Sec):L-selenocysteinyl-tRNA synthase (EC 2.9.1.2). Genes: Sepsecs (EUDELE_R00159, A0A7K7UPC2)
  O-phospho-L-seryl-tRNA(Sec) + selenophosphate + H2O = L-selenocysteinyl-tRNA(Sec) + 2 phosphate [RHEA:25041]

Pathway: selenocysteinyl-tRNA(Sec) biosynthesis (aminoacyl-trna biosynthesis) in Eudromia elegans.
